# Enzyme classification

Organism: Oryza sativa Japonica Group
Source: MapMan bin assignment (MapMan store resource 541)

Enzyme classification > EC_1 oxidoreductases (507):
chrsy.fgenesh.mrna.69, chrun.fgenesh.mrna.96, LOC107275394, LOC107275432, LOC107275594, LOC107275607, LOC107275644, LOC107275737, LOC107275783, LOC107275898, LOC107275899, LOC107276105, LOC107276196, LOC107276313, LOC107276416, LOC107276432, LOC107276444, LOC107276446, LOC107276532, LOC107276560, LOC107276614, LOC107276778, LOC107277128, LOC107277133, LOC107277284,
LOC107277469, LOC107277903, LOC107278325, LOC107278383, LOC112935987, LOC112936066, LOC112936094, LOC112938296, LOC136356232, LOC4323847, LOC4323921, LOC4324176, LOC4324603, LOC4324604, LOC4324605, LOC4324690, LOC4324802, LOC4324803, LOC4325337, LOC4325338, LOC4325383, LOC4325384, LOC4325440, LOC4325449, LOC4325983,
LOC4325984, LOC4326148, LOC4326149, LOC4326355, LOC4326420, LOC4326475, LOC4326481, LOC4326482, LOC4326545, LOC4326612, LOC4326657, LOC4326659, LOC4326660, LOC4326661, LOC4326663, LOC4326664, LOC4326694, LOC4326767, LOC4326925, LOC4326926, LOC4326939, LOC4326949, LOC4327126, LOC4327181, LOC4327182,
LOC4327183, LOC4327184, LOC4327213, LOC4327475, LOC4327476, LOC4327488, LOC4327522, LOC4327537, LOC4327538, LOC4327539, LOC4328033, LOC4328530, LOC4328531, LOC4328532, LOC4328533, LOC4328535, LOC4328536, LOC4328542, LOC4328543, LOC4328544, LOC4328732, LOC4329011, LOC4329022, LOC4329166, LOC4329324,
LOC4329329, LOC4329422, LOC4329425, LOC4329427, LOC4329541, LOC4329684, LOC4329721, LOC4329722, LOC4329723, LOC4329725, LOC4329726, LOC4329730, LOC4329865, LOC4329894, LOC4329932, LOC4330113, LOC4330146, LOC4330149, LOC4330239, LOC4330458, LOC4330519, LOC4330612, LOC4331066, LOC4331202, LOC4331289,
LOC4331557, LOC4331568, LOC4331569, LOC4332107, LOC4332251, LOC4332252, LOC4332375, LOC4332376, LOC4332377, LOC4332551, LOC4332919, LOC4332937, LOC4332938, LOC4333118, LOC4333208, LOC4333363, LOC4333365, LOC4333368, LOC4333404, LOC4333459, LOC4333585, LOC4333623, LOC4333774, LOC4333818, LOC4333821,
LOC4333823, LOC4334049, LOC4334183, LOC4334184, LOC4334186, LOC4334338, LOC4334792, LOC4334835, LOC4334866, LOC4334886, LOC4334992, LOC4335054, LOC4335062, LOC4335063, LOC4335069, LOC4335091, LOC4335096, LOC4335099, LOC4335223, LOC4335509, LOC4335512, LOC4335515, LOC4335758, LOC4335974, LOC4336116,
LOC4336153, LOC4336179, LOC4336237, LOC4336283, LOC4336353, LOC4336431, LOC4336492, LOC4336494, LOC4336495, LOC4336497, LOC4336538, LOC4336660, LOC4336709, LOC4336711, LOC4336712, LOC4336728, LOC4336968, LOC4337180, LOC4337325, LOC4337327, LOC4337528, LOC4337874, LOC4337986, LOC4338358, LOC4338383,
LOC4338594, LOC4338753, LOC4338845, LOC4338987, LOC4339001, LOC4339090, LOC4339141, LOC4339312, LOC4339674, LOC4339836, LOC4339854, LOC4339998, LOC4340216, LOC4340290, LOC4340292, LOC4340297, LOC4340369, LOC4340484, LOC4340485, LOC4340486, LOC4340487, LOC4340490, LOC4340667, LOC4340684, LOC4340714,
LOC4340800, LOC4340907, LOC4340915, LOC4341019, LOC4341069, LOC4341070, LOC4341116, LOC4341117, LOC4341254, LOC4341257, LOC4341258, LOC4341259, LOC4341261, LOC4341419, LOC4341447, LOC4341623, LOC4341624, LOC4341626, LOC4341627, LOC4341630, LOC4341631, LOC4341806, LOC4341847, LOC4342182, LOC4342270,
LOC4342399, LOC4342458, LOC4342731, LOC4342734, LOC4342954, LOC4343032, LOC4343126, LOC4343356, LOC4343391, LOC4343392, LOC4343395, LOC4343396, LOC4343397, LOC4343399, LOC4343840, LOC4343908, LOC4344022, LOC4344023, LOC4344024, LOC4344089, LOC4344332, LOC4344445, LOC4344448, LOC4344449, LOC4344451,
LOC4344671, LOC4344706, LOC4345110, LOC4345331, LOC4345475, LOC4345477, LOC4345480, LOC4345583, LOC4345751, LOC4345786, LOC4345848, LOC4345985, LOC4345986, LOC4345988, LOC4346078, LOC4346234, LOC4346237, LOC4346490, LOC4346556, LOC4346594, LOC4346827, LOC4346830, LOC4346928, LOC4346988, LOC4346989,
LOC4346993, LOC4347175, LOC4347176, LOC4347207, LOC4347208, LOC4347279, LOC4347650, LOC4347661, LOC4347687, LOC4347980, LOC4347981, LOC4348078, LOC4348095, LOC4348167, LOC4348172, LOC4348175, LOC4348188, LOC4348242, LOC4348374, LOC4348496, LOC4348498, LOC4348574, LOC4348643, LOC4348690, LOC4348720,
LOC4348721, LOC4349072, LOC4349105, LOC4349111, LOC4349112, LOC4349156, LOC4349164, LOC4349165, LOC4349166, LOC4349360, LOC4349361, LOC4349365, LOC4349369, LOC4349382, LOC4349566, LOC4349721, LOC4349966, LOC4350217, LOC4350236, LOC4350299, LOC4350416, LOC4350428, LOC4350483, LOC4350534, LOC4350766,
LOC4350952, LOC4350979, LOC4351005, LOC4351006, LOC4351037, LOC4351040, LOC4351179, LOC4351276, LOC4351345, LOC4351438, LOC4351736, LOC4351816, LOC4351817, LOC4351818, LOC4351819, LOC4351911, LOC4351915, LOC4351917, LOC4351926, LOC4351945, LOC4352333, LOC4352509, LOC4352644, LOC9266153, LOC9266216,
LOC9266228, LOC9266251, LOC9266366, LOC9266669, LOC9266682, LOC9266794, LOC9267058, LOC9267158, LOC9267293, LOC9267354, LOC9267509, LOC9267648, LOC9267869, LOC9268874, LOC9268939, LOC9268990, LOC9269224, LOC9269269, LOC9269325, LOC9269342, LOC9269416, LOC9269469, LOC9269485, LOC9269515, LOC9269561,
LOC9269586, LOC9269865, LOC9269930, LOC9270233, LOC9270282, LOC9270348, LOC9270528, LOC9270590, LOC9270900, LOC9271032, LOC9271186, LOC9271397, LOC9271449, LOC9271611, LOC9271617, LOC9271796, LOC9271852, LOC9272160, LOC9272427, LOC9272497, LOC9272564, LOC_Os01g01030, LOC_Os01g27230, LOC_Os01g36294, LOC_Os01g36350,
LOC_Os01g50570, LOC_Os01g58950, LOC_Os01g58990, LOC_Os01g59050, LOC_Os01g72270, LOC_Os02g09190, LOC_Os02g09270, LOC_Os02g09310, LOC_Os02g09330, LOC_Os02g19790, LOC_Os02g29720, LOC_Os02g30090, LOC_Os02g30110, LOC_Os02g38930, LOC_Os02g42790, LOC_Os03g04640, LOC_Os03g25500, LOC_Os03g37080, LOC_Os03g39540, LOC_Os03g40610, LOC_Os03g53060, LOC_Os03g61980, LOC_Os04g08836, LOC_Os04g18380, LOC_Os04g26920,
LOC_Os04g27020, LOC_Os04g37480, LOC_Os04g37490, LOC_Os04g40470, LOC_Os04g41875, LOC_Os04g59630, LOC_Os05g05670, LOC_Os05g33590, LOC_Os05g35000, LOC_Os05g49070, LOC_Os06g07914, LOC_Os06g07941, LOC_Os06g08014, LOC_Os06g08960, LOC_Os06g09220, LOC_Os06g10260, LOC_Os06g14390, LOC_Os06g30179, LOC_Os06g42610, LOC_Os06g43350, LOC_Os06g43440, LOC_Os06g43510, LOC_Os06g43520, LOC_Os07g11890, LOC_Os07g19130,
LOC_Os07g23710, LOC_Os07g33540, LOC_Os07g37980, LOC_Os08g01470, LOC_Os08g01480, LOC_Os08g05610, LOC_Os08g06180, LOC_Os08g16320, LOC_Os08g30150, LOC_Os09g08920, LOC_Os09g36070, LOC_Os10g02380, LOC_Os10g09100, LOC_Os10g12080, LOC_Os10g17780, LOC_Os10g19140, LOC_Os10g21690, LOC_Os10g30140, LOC_Os10g37034, LOC_Os10g37070, LOC_Os10g40934, LOC_Os11g02710, LOC_Os11g03510, LOC_Os11g04310, LOC_Os11g28060,
LOC_Os12g09500, LOC_Os12g12470, LOC_Os12g18820, LOC_Os12g37320, LOC_Os12g39310, LPR1, LPR2

Enzyme classification > EC_2 transferases (884):
LOC4340148, LOC4335159, LOC_Os10g15160, LOC_Os02g41980, LOC4347994, LOC112936098, LOC107277497, LOC4344683, LOC4334827, LOC4326106, LOC_Os07g14820, LOC107276086, LOC4327811, LOC_Os10g18490, LOC_Os07g20610, LOC_Os12g10170, LOC_Os11g46860, LOC4326089, LOC_Os04g30260, LOC4352177, LOC4337762, LOC_Os05g51400, LOC107276804, LOC4336904, LOC_Os02g28220,
LOC4350344, LOC_Os09g18010, LOC4337311, LOC4351509, LOC_Os05g12190, LOC_Os11g35260, LOC4341784, LOC4346419, LOC_Os10g18480, LOC_Os10g01680, LOC4334921, LOC_Os04g03530, LOC_Os04g12580, LOC107278066, LOC9269267, LOC_Os12g41540, LOC_Os01g04550, LOC_Os04g12710, LOC4344921, LOC4351094, LOC_Os01g45520, LOC107276714, LOC107277440, LOC4336907, LOC4324166,
LOC4328678, LOC9272209, LOC_Os10g18990, LOC_Os04g12690, LOC107277567, LOC4335153, LOC4350662, LOC_Os02g40180, LOC107276374, LOC4335167, LOC9270191, LOC4329019, LOC4342667, LOC4332879, LOC107277299, chrsy.fgenesh.mrna.83, LOC_Os07g10230, LOC_Os05g35760, LOC_Os10g05170, LOC4334076, LOC_Os02g53030, LOC4324110, LOC_Os06g41500, LOC_Os06g18790, LOC4332533,
LOC_Os12g04350, LOC4343353, LOC4349050, LOC4324794, LOC4325673, LOC107276706, LOC4330971, LOC4351629, LOC_Os12g41510, LOC_Os01g12410, LOC4345031, LOC4343431, LOC4329982, LOC_Os11g32540, LOC9270410, LOC_Os02g11670, LOC9271167, LOC4343015, LOC107276146, LOC_Os04g45170, LOC4339386, AT9, LOC_Os11g44260, LOC4343444, LOC_Os02g11680,
LOC4326647, LOC4326102, LOC4338103, LOC4348004, LOC107275376, LOC4344486, LOC107276206, LOC4328315, LOC4347407, LOC4350078, LOC_Os05g07470, LOC_Os05g44960, LOC4350343, LOC_Os05g45140, LOC4327950, LOC107276873, LOC136351064, LOC4329701, LOC4347592, LOC_Os06g37980, LOC9266500, LOC107276478, LOC107275778, LOC107278665, LOC9270777,
LOC9272567, LOC_Os10g12120, LOC4342380, LOC9271189, LOC_Os08g39170, LOC4348854, LOC4341535, LOC4343333, LOC_Os12g37790, LOC4345032, LOC_Os11g12270, LOC107277644, LOC_Os01g39820, LOC4329983, LOC4343475, LOC4339543, LOC4343352, LOC4333147, LOC9272132, LOC4326719, LOC107276133, LOC136351121, LOC4336410, LOC4348233, LOC9267114,
LOC4326956, LOC4348129, LOC4326709, LOC112938721, LOC9267091, LOC107277471, LOC4346822, LOC_Os04g15560, LOC4337529, LOC9270126, LOC4334161, LOC4351890, LOC_Os01g01110, LOC4335018, LOC107275642, LOC4343614, LOC_Os01g49230, LOC4336437, LOC4343690, LOC4335474, LOC107275459, LOC4346833, LOC4324911, LOC4339387, LOC4344655,
LOC_Os06g05300, LOC4335148, LOC4336566, LOC_Os10g02990, LOC_Os01g53380, LOC107275431, LOC4334628, LOC9271506, LOC_Os10g18430, LOC4342142, LOC4339314, LOC4343430, LOC9266608, LOC4329421, LOC_Os10g09860, LOC4327545, LOC9267617, LOC4328677, LOC_Os06g42120, LOC_Os05g40540, LOC4339389, LOC107278106, LOC_Os06g14220, LOC4349787, LOC107277277,
LOC_Os04g06244, LOC107275489, LOC_Os11g07120, LOC9269838, LOC_Os08g02020, LOC4326218, LOC_Os06g13520, LOC4324169, LOC4326124, LOC_Os07g05460, LOC107276789, LOC4336004, LOC_Os01g53390, LOC_Os02g36810, LOC9268204, LOC4350342, LOC4345205, LOC_Os04g01860, LOC4346779, LOC4339370, LOC107277118, LOC4326068, LOC107275747, LOC_Os05g39900, LOC_Os01g73760,
LOC4326625, LOC4329386, LOC4328853, LOC_Os01g41834, LOC107276896, LOC4341543, LOC4347594, LOC4342514, LOC4339327, LOC_Os07g42970, LOC_Os12g27220, LOC4351737, LOC4348504, LOC_Os10g18260, LOC4346823, LOC4337975, LOC9271402, LOC_Os07g30369, LOC107275995, LOC4328664, LOC_Os11g40890, LOC_Os11g10280, LOC4350633, LOC4340967, LOC4335065,
LOC4340333, LOC4343321, LOC107276413, LOC4335076, LOC4351494, LOC4348729, LOC4326086, LOC_Os01g15709, LOC107275782, LOC4329018, LOC107278007, LOC4345745, LOC9270378, LOC_Os05g42070, LOC107278275, LOC4332198, LOC_Os05g25870, LOC4326092, LOC4330341, LOC_Os04g30370, LOC9266985, LOC4324822, LOC4336915, LOC_Os11g39530, LOC107277174,
LOC_Os10g08670, LOC4347747, LOC4332160, LOC_Os01g02790, LOC_Os12g24420, LOC4341294, LOC4329370, LOC4352743, LOC107276282, LOC_Os11g46880, LOC_Os11g01810, LOC_Os07g32070, LOC_Os08g13420, LOC4324165, LOC9271876, LOC4347249, LOC_Os12g25860, LOC_Os04g42451, LOC4350345, LOC_Os01g38900, LOC4343853, LOC_Os04g54570, LOC107277068, LOC_Os12g14480, LOC107278735,
LOC107275677, LOC_Os01g02410, LOC_Os04g24850, LOC9272354, LOC_Os03g47000, LOC107275896, LOC4339394, LOC_Os04g30330, LOC107275541, LOC_Os02g26710, LOC4343545, LOC_Os01g43270, LOC4346755, LOC4343495, LOC4339396, LOC4324383, LOC_Os09g27350, LOC_Os05g44940, LOC_Os07g13940, LOC4352269, LOC4348247, LOC4349774, LOC4345187, LOC_Os11g19140, LOC4329375,
LOC4328168, LOC_Os06g11270, LOC4330489, LOC112936050, LOC107277324, LOC4350224, LOC4345896, LOC_Os04g52614, LOC4325726, LOC4326110, LOC_Os07g14490, LOC_Os07g36760, LOC_Os01g57540, LOC4327035, LOC_Os12g33600, LOC4324501, LOC4350423, LOC107276091, LOC107276038, LOC4347748, LOC4334491, LOC_Os11g15180, LOC4328852, LOC4341922, LOC4339227,
LOC_Os09g16980, LOC4347991, LOC4335428, LOC107276307, LOC4327868, LOC_Os04g23940, LOC4336447, LOC_Os09g19390, LOC4336938, LOC_Os08g15330, LOC9271898, LOC4327819, LOC4328850, LOC_Os12g41090, LOC_Os11g47170, LOC4341322, LOC_Os08g07170, LOC4329907, LOC_Os05g51070, LOC_Os11g44560, LOC9268895, LOC4350311, LOC107276251, LOC9272562, LOC107276889,
LOC4347593, LOC_Os04g12080, LOC_Os04g34320, LOC_Os01g04520, LOC4351955, LOC9271160, LOC4347960, LOC4346975, LOC_Os02g16790, LOC4337420, LOC_Os08g24630, LOC4337152, LOC_Os04g04790, LOC107276057, LOC4342810, LOC9266155, LOC4341944, LOC4326096, LOC4350564, LOC4325680, LOC107276887, LOC4350541, LOC4330773, LOC_Os10g09360, LOC_Os10g06560,
LOC4342808, LOC9269912, LOC4327236, LOC107279296, LOC4336908, LOC107277462, LOC107275750, LOC4336903, LOC107280750, LOC_Os09g19160, LOC4326711, LOC4335345, LOC4332670, LOC4328709, LOC9266321, LOC_Os01g73390, LOC4341429, LOC4348003, LOC4326087, LOC4334171, LOC4340233, LOC_Os09g18020, LOC9266030, LOC107276468, LOC9270526,
LOC4326097, LOC4326071, LOC4326219, LOC_Os09g29540, LOC4335471, LOC4333240, LOC4343970, LOC_Os06g11710, LOC_Os04g42690, LOC107276344, LOC4350232, LOC4327353, LOC4350462, LOC9271182, LOC_Os11g44520, LOC107277031, LOC4331169, LOC4333995, LOC4325960, LOC4343257, LOC4335131, LOC4343171, LOC4344782, LOC107276569, LOC4348573,
LOC107277266, LOC107280600, LOC136353732, LOC4347591, LOC_Os07g05450, LOC4346825, LOC4351079, LOC107280987, LOC_Os04g09680, LOC9266140, LOC_Os11g34610, LOC9267755, LOC4349754, LOC107275368, LOC107277046, LOC_Os01g65610, LOC4341100, LOC4325381, LOC4341422, LOC4343633, LOC4327546, LOC4352099, LOC4326069, LOC_Os02g36830, LOC4346070,
LOC4340338, LOC_Os04g20540, LOC4326578, LOC4352520, LOC107276827, LOC4347993, LOC4351493, LOC4340142, LOC_Os09g19380, LOC4336475, LOC107276596, LOC4336454, LOC4326093, LOC107277867, LOC107276026, LOC4344489, LOC4340151, LOC4329823, LOC4335017, LOC107275249, LOC4344251, LOC4330402, LOC107276514, LOC107276774, LOC_Os04g23620,
LOC_Os08g03040, LOC_Os01g73370, LOC4334081, LOC_Os07g30469, LOC107278050, LOC_Os08g14940, LOC_Os06g47530, LOC4352924, LOC_Os02g27310, LOC107275457, LOC107276045, LOC4346205, LOC4346756, LOC4342820, LOC107277122, LOC4348139, LOC4340606, LOC9270494, LOC4346917, LOC9270112, LOC_Os12g41410, LOC9266192, LOC107276402, LOC4335169, LOC107276120,
LOC4324494, LOC_Os11g27370, LOC107278278, LOC_Os10g35040, LOC_Os02g28200, LOC_Os10g08710, LOC4327479, LOC4334192, LOC4324621, LOC4345573, LOC_Os09g11290, LOC_Os01g05400, LOC_Os10g03480, LOC_Os08g40650, LOC107276339, LOC4329765, LOC_Os04g20360, LOC107276298, LOC4347940, LOC107276752, LOC9271894, LOC_Os09g21160, LOC107275820, LOC4348132, LOC4328679,
LOC4338207, LOC4330180, LOC4342812, LOC4339395, LOC_Os04g12950, LOC4343468, LOC4333790, LOC9267814, LOC4333838, LOC107276530, LOC9267582, LOC4344783, LOC107280422, LOC4326648, LOC4346532, LOC4329821, LOC_Os04g52630, LOC4330101, LOC_Os02g12340, LOC4335485, LOC9272032, LOC_Os04g44250, LOC4334901, LOC112937438, LOC107276684,
LOC4334516, LOC4334167, LOC4350634, LOC4346832, LOC4323875, LOC4340351, LOC107276488, LOC107275694, LOC_Os02g56010, LOC_Os03g21770, LOC_Os05g16360, LOC_Os01g56540, LOC107281249, LOC4332340, LOC4347956, LOC107275517, LOC4326104, LOC4330542, LOC107275654, LOC9271877, LOC4326099, LOC9271101, LOC9270367, LOC4345019, LOC4334166,
LOC_Os04g12180, LOC4326220, LOC112937317, LOC9271091, LOC_Os09g14660, LOC_Os05g50560, LOC107276333, LOC112937592, LOC112936039, LOC4348180, LOC4343319, LOC_Os04g04670, LOC_Os10g03490, LOC4332112, LOC4335767, LOC4337269, LOC_Os05g34390, LOC4341940, LOC107275569, LOC4340940, LOC4345521, LOC9267221, LOC4345706, LOC_Os02g28300, LOC4335077,
LOC4335048, LOC4345414, LOC4339376, LOC4339226, LOC4343432, LOC4348200, LOC9271360, LOC4342668, LOC4341415, LOC4351866, LOC4339186, LOC107278529, LOC_Os07g40880, LOC4346821, LOC_Os06g17110, LOC4326090, LOC9266095, LOC9268646, LOC4341427, LOC4339528, LOC4343260, LOC4326579, LOC9272116, LOC_Os11g47490, LOC_Os06g13490,
LOC4350740, LOC_Os10g17489, LOC4336324, LOC4323880, LOC4339289, LOC4339225, LOC4335348, LOC4334903, LOC4344759, LOC9266264, LOC4329826, LOC_Os10g05160, LOC_Os01g65060, LOC4340919, LOC4333146, LOC_Os05g02590, LOC107276220, LOC4326098, LOC_Os08g07180, LOC9270642, LOC9268444, LOC_Os01g05640, LOC107278528, LOC_Os03g40400, LOC107275997,
LOC_Os01g41450, LOC4332757, LOC_Os04g15650, LOC107276272, LOC4348146, LOC_Os06g13310, LOC_Os06g42460, LOC9270084, LOC4333926, LOC4324497, LOC107276391, LOC_Os09g16590, LOC4340632, chrun.fgenesh.mrna.31, LOC107275781, LOC4350456, LOC_Os02g29080, LOC107276526, LOC_Os04g23600, LOC4347910, LOC4334981, LOC4334654, LOC107276930, LOC4330859, LOC4332099,
LOC_Os11g40430, LOC4325829, LOC_Os12g25870, LOC4331867, LOC_Os12g04340, LOC112937022, LOC_Os07g07390, LOC4347092, LOC4324167, LOC4335399, LOC9268811, LOC4351010, LOC107276754, LOC4346841, LOC_Os06g21760, LOC4326126, LOC4326930, LOC4335015, LOC_Os04g20400, LOC_Os06g20790, LOC4342896, LOC9267782, LOC4324499, LOC_Os01g02420, LOC9271033,
LOC_Os06g48560, LOC4340516, LOC107279542, LOC4348503, LOC4326972, LOC4341321, LOC_Os01g10700, LOC4343624, LOC_Os02g28470, LOC4339315, LOC4335079, LOC4340140, LOC_Os02g13460, LOC_Os02g37770, LOC107281842, LOC4348694, LOC4341423, LOC4340108, LOC4326070, LOC4325423, LOC4340627, LOC4326710, LOC9266163, LOC107278170, LOC_Os05g35430,
LOC9270598, LOC_Os04g09670, LOC_Os04g04800, LOC107275420, LOC_Os04g12820, LOC_Os09g16670, LOC4346981, LOC4342813, LOC4329820, LOC4349498, LOC4341142, LOC_Os08g01970, LOC_Os09g09220, LOC107275691, LOC4334736, LOC9267731, LOC4352151, LOC_Os01g56310, LOC4334163, LOC107275914, LOC9269972, LOC_Os03g53360, LOC107277945, LOC_Os04g34410, LOC_Os08g07260,
LOC107275587, LOC4328477, LOC9272356, LOC107276147, LOC_Os08g40330, LOC107276456, LOC9269179, LOC4339388, LOC4330774, LOC4324423, LOC4328169, LOC107278584, LOC_Os01g12290, LOC4345022, LOC_Os10g02000, LOC4343264, LOC4340106, LOC4330905, LOC_Os04g03370, LOC4324179, LOC4337967, LOC_Os06g13550, LOC107276025, LOC107276791, LOC_Os09g17010,
LOC_Os08g29040, LOC_Os11g12760, LOC_Os07g13660, LOC4330844, LOC_Os05g07080, LOC_Os07g12850, LOC_Os01g66630, LOC_Os06g38100, LOC4341898, LOC9272259, LOC9271579, LOC_Os03g49524, LOC4326298, LOC107275916, LOC107277517, LOC4324601, LOC4343313, LOC_Os12g09630, LOC_Os06g10860, LOC9269042, LOC_Os07g35770, LOC4350663, LOC107275662, LOC4335470, LOC107278404,
LOC9267967, LOC4346837, LOC4327280, LOC4341398, LOC107276266, LOC4350434, LOC112936005, LOC4340726, LOC4350326, LOC4345329, LOC_Os11g04530, LOC_Os02g47040, LOC4326109, LOC4343325, LOC4333663, LOC_Os04g06210, LOC4335438, LOC107277839, LOC4325293, LOC9266909, LOC4327869, LOC9269058, LOC4346028, LOC_Os10g18530, LOC4336939,
LOC4348931, LOC4324929, LOC_Os04g25490, LOC107277664, LOC4341941, LOC4340872, LOC4329374, LOC4341942, LOC4326476, LOC4325681, LOC4343503, LOC_Os05g14030, LOC4350635, LOC4346795, LOC4335136, LOC_Os06g13280, LOC_Os12g30180, LOC9270033, LOC107275497, LOC_Os08g07270, LOC107275717, LOC112936394, LOC_Os02g14540, LOC_Os04g34360, LOC107277004,
LOC4330775, LOC4343507, LOC_Os07g14630, LOC_Os09g14580, LOC_Os12g04300, LOC4352139, LOC4343322, LOC4349948, LOC4341741

Enzyme classification > EC_3 hydrolases (285):
LOC4344315, LOC4346934, LOC4350421, LOC_Os11g12430, LOC4337223, LOC_Os07g41014, LOC4338683, LOC107275596, LOC4344456, LOC4350473, LOC_Os02g44420, LOC112937638, LOC4326520, LOC_Os06g16810, LOC4325834, LOC4339708, LOC4333944, LOC4340703, LOC4328252, LOC4348315, LOC4326500, LOC_Os01g22680, LOC4347165, LOC4336390, LOC_Os06g35920,
LOC_Os11g23770, LOC4349645, LOC4332998, LOC9270758, LOC4341870, LOC4350420, LOC4345996, LOC4342825, LOC4345514, LOC4347611, LOC4340074, LOC4347428, LOC4332685, LOC4348080, LOC_Os04g43380, LOC9269478, LOC4339738, LOC4337439, LOC4326064, LOC107277598, LOC4338956, LOC4331458, LOC_Os09g28840, LOC4326667, LOC_Os01g71400,
LOC4334113, LOC4328197, LOC107277920, LOC4348384, LOC4338556, LOC4326513, LOC4332950, LOC4341514, LOC4325836, LOC9270707, LOC107276443, LOC_Os05g30390, LOC4330362, LOC4325830, LOC4336146, LOC107276777, LOC4336581, LOC4350401, LOC4337313, LOC_Os05g43600, LOC4339201, LOC_Os05g32410, LOC_Os11g24320, LOC4349643, LOC_Os07g35470,
LOC4347545, LOC4336142, LOC4332721, LOC4332844, LOC4334689, LOC_Os05g41980, LOC4345285, LOC4335780, LOC4343490, LOC4341770, LOC4329553, LOC107275882, LOC4348377, LOC4348626, LOC9272686, LOC4326833, LOC4341833, LOC4344146, LOC4329363, LOC107275419, LOC4328920, LOC_Os03g56130, LOC_Os12g25680, LOC9268563, LOC4341824,
LOC107275411, LOC_Os06g31270, LOC_Os01g71680, LOC4335610, LOC4350472, LOC_Os05g38780, LOC_Os11g08120, LOC4342501, LOC4339762, LOC4326161, LOC4345995, LOC4325146, LOC4326983, LOC4328189, LOC4347867, LOC_Os12g10590, LOC4347490, LOC4326679, LOC4328645, LOC_Os01g11840, LOC9271274, LOC4344970, LOC4351214, LOC4334391, LOC4324050,
chrsy.fgenesh.mrna.26, LOC4325938, LOC4341243, LOC4335083, LOC4347860, LOC9268304, LOC4326499, LOC4349630, LOC4351055, LOC4333617, LOC4329561, LOC4332041, LOC9267355, LOC4337239, LOC4346323, LOC4338287, LOC4342805, LOC4347547, LOC4327963, LOC_Os03g52070, LOC4327203, LOC4327589, LOC9268236, LOC4348154, LOC4347930,
LOC4349647, LOC4338611, LOC4339483, LOC_Os10g21300, LOC4332132, LOC4341481, LOC4326518, LOC107276455, LOC4341424, LOC_Os11g24290, LOC9268942, LOC4347941, LOC_Os03g22530, LOC9270866, LOC_Os05g14150, LOC4343041, LOC4344219, LOC4339347, LOC4332070, LOC4351835, LOC9266111, LOC4343045, LOC4346012, LOC4332239, LOC9271773,
LOC4333681, LOC4341515, LOC_Os06g13410, LOC4345280, LOC4351353, LOC4339999, LOC4341789, LOC4350396, LOC9268348, LOC_Os03g40330, LOC107277612, LOC4339737, LOC4324916, LOC4343487, LOC4336145, LOC_Os09g39170, LOC_Os05g37130, LOC9270332, LOC_Os01g11830, LOC4324619, LOC4330874, LOC4347942, LOC4325831, LOC_Os11g27170, LOC4342144,
LOC4326948, LOC_Os10g42220, LOC4323970, LOC4344352, LOC4352082, LOC_Os06g15380, LOC4346092, LOC129457440, LOC4350207, LOC4338560, LOC4326721, LOC4348803, LOC_Os09g31410, LOC4350206, LOC_Os06g42310, LOC4326050, LOC4339484, LOC4325832, LOC4341242, LOC4326573, LOC4342698, LOC9269962, LOC4340010, LOC_Os01g11670, LOC4331912,
LOC107276283, LOC_Os04g58555, LOC4334114, LOC4327593, LOC4326519, LOC4328617, LOC4334918, LOC107276311, LOC4334765, LOC4341414, LOC4336398, LOC9267759, LOC4333028, LOC4350617, LOC107275811, LOC4336657, LOC4347441, LOC4330924, LOC4350476, LOC107277224, LOC4339736, LOC107275763, LOC9272697, LOC4324736, LOC107276517,
LOC_Os06g28670, LOC9267706, LOC4333841, LOC4340890, LOC4342208, LOC_Os01g24570, LOC4351367, LOC4338558, LOC4326618, LOC4352486, LOC4347868, LOC4336450, LOC4326054, LOC4341204, LOC4345052, LOC4347681, LOC4326501, LOC_Os06g13420, LOC4351908, LOC_Os06g35300, LOC4348628, LOC4346582, LOC4333842, LOC4350771, LOC4335479,
LOC4325904, LOC4347546, LOC4339437, LOC4334116, LOC4343492, LOC4343482, LOC107275682, LOC4340457, LOC_Os10g42210, LOC107276064

Enzyme classification > EC_4 lyases (39):
LOC_Os09g20700, LOC107276207, LOC_Os05g24500, LOC4326883, LOC4340002, LOC4349269, LOC4334125, LOC_Os07g36040, LOC4349744, LOC_Os12g30790, LOC4345695, LOC_Os04g59300, LOC_Os07g35990, LOC_Os07g36060, LOC_Os06g41830, LOC_Os09g20720, LOC_Os12g09390, LOC_Os06g35950, LOC4348176, LOC4343513, LOC_Os05g16980, LOC_Os09g24600, LOC4351459, LOC107275635, LOC_Os04g27480,
LOC107278729, LOC_Os01g50330, LOC4332253, LOC_Os11g04650, LOC_Os04g27470, LOC_Os06g41820, LOC4332335, LOC107277764, LOC4343890, LOC4346905, LOC4327862, LOC_Os09g20684, LOC107275340, LOC4340042

Enzyme classification > EC_5 isomerases (13):
LOC107275963 LOC4341804 LOC4339133 LOC4344231 LOC4350871 LOC4343218 LOC4327493 LOC4335655 LOC4336329 LOC4332728 LOC4351693 LOC4326140 LOC4345190

Enzyme classification > EC_6 ligases (9):
LOC136355418 LOC4324393 LOC4340187 LOC4342861 LOC4332758 LOC4350728 LOC4337714 LOC4324180 LOC_Os11g19770

Identifier: 50
Child terms with annotated genes: Enzyme classification > EC_1 oxidoreductases (507); Enzyme classification > EC_2 transferases (884); Enzyme classification > EC_3 hydrolases (285); Enzyme classification > EC_4 lyases (39); Enzyme classification > EC_5 isomerases (13); Enzyme classification > EC_6 ligases (9)
